EMBL GEMs Oerskovia turbata NRRL B 8019: Polyprenyl Metabolism
Organism: Oerskovia turbata NRRL B 8019
5 reactions and 2 genes.
The model file names no subsystems; reactions are grouped by the subsystem or pathway that their identifiers have in BiGG, VMH, KEGG or MetaCyc, so a group may be only a fragment of its pathway.

- Farnesyl diphosphate + 7 Isopentenyl diphosphate => 7 Diphosphate + (E,E,E,E,E,E,E,Z,Z) Decaprenyl diphosphate in the cytosol. DCPDPS, no gene assigned.
- Isopentenyl diphosphate + (E,E,E,E,E,E,E,Z,Z) Decaprenyl diphosphate => Diphosphate + Undecaprenyl diphosphate in the cytosol. UDPDPS2, encoded by WP_030151658.1.
- Farnesyl diphosphate + 7 Isopentenyl diphosphate => 7 Diphosphate + All trans Decaprenyl diphosphate in the cytosol. Decaprenyl synthase (EC 2.5.1.91), no gene assigned.
- Isopentenyl diphosphate + All trans Decaprenyl diphosphate => Diphosphate + Undecaprenyl diphosphate in the cytosol. Undecaprenyl-diphosphate synthase, encoded by WP_030151658.1.
- 2-C-methyl-D-erythritol 2,4-cyclodiphosphate + H+ => 1-hydroxy-2-methyl-2-(E)-butenyl 4-diphosphate + H2O in the cytosol. 2C-methyl-D-erythritol 2,4 cyclodiphosphate dehydratase, encoded by WP_036571084.1.